# RNA processing > RNA 3'-end processing > mRNA polyadenylation > poly(A) RNA polymerase activity > poly(A) RNA polymerase

Organism: Erigeron canadensis
Source: MapMan bin assignment (PLAZA 5.0)

Genes assigned to this bin (4):
- ECA232G0141
- ECA233G4930
- ECA240G3595
- ECA246G5275

Identifier: 16.3.1.1.1
Parent bin: RNA processing > RNA 3'-end processing > mRNA polyadenylation > poly(A) RNA polymerase activity
